Organism: Zea mays
Source: MapMan bin assignment (MapMan store resource 537)

Genes assigned to this bin (1):
- Zm00001d038485

MapMan bin: Photosynthesis > photophosphorylation > photosystem II > photosynthetic acclimation > regulatory phosphorylation > protein kinase (STN8)
Identifier: 1.1.1.5.1.2
Parent bin: Photosynthesis > photophosphorylation > photosystem II > photosynthetic acclimation > regulatory phosphorylation
